Menaquinone biosynthesis in Nakamurella aerolata

Class: Quinol/quinone metabolism. Proteins placed by automatic annotation (unreviewed entries).

Sub-pathway: menaquinol from 1,4-dihydroxy-2-naphthoate
Step 1 of 2: 1,4-dihydroxy-2-naphthoate polyprenyltransferase (EC 2.5.1.74). Genes: menA (HKD39_04820, A0A849A6I2)
  an all-trans-polyprenyl diphosphate + 1,4-dihydroxy-2-naphthoate + H(+) = a 2-demethylmenaquinol + CO2 + diphosphate [RHEA:26478]
Step 2 of 2: demethylmenaquinone methyltransferase (EC 2.1.1.163). Genes: menG (HKD39_04915, A0A849ADV8)
  a 2-demethylmenaquinol + S-adenosyl-L-methionine = a menaquinol + S-adenosyl-L-homocysteine + H(+) [RHEA:42640]

Not placed at a step:
Member: o-succinylbenzoate synthase (EC 4.2.1.113). Genes: menC (HKD39_04890, A0A849A4R5)
  (1R,6R)-6-hydroxy-2-succinyl-cyclohexa-2,4-diene-1-carboxylate = 2-succinylbenzoate + H2O [RHEA:10196]
Member: 2-succinyl-5-enolpyruvyl-6-hydroxy-3-cyclohexene-1-carboxylic-acid synthase (EC 2.2.1.9). Genes: menD (HKD39_04895, A0A849A7H2)
  isochorismate + 2-oxoglutarate + H(+) = 5-enolpyruvoyl-6-hydroxy-2-succinyl-cyclohex-3-ene-1-carboxylate + CO2 [RHEA:25593]
Member: 1,4-dihydroxy-2-naphthoyl-CoA synthase (EC 4.1.3.36). Genes: menB (HKD39_04840, A0A849A4Q4)
  2-succinylbenzoyl-CoA + H(+) = 1,4-dihydroxy-2-naphthoyl-CoA + H2O [RHEA:26562]
